One subsystem of KBase model GCF_001042715.1, a genome-scale metabolic model of Andreesenella acetica: 19 reactions and 9 genes.
The model file names no subsystems; reactions are grouped by the subsystem or pathway that their identifiers have in BiGG, VMH, KEGG or MetaCyc, so a group may be only a fragment of its pathway.

1. biotin-carboxyl-carrier-protein:carbon-dioxide ligase (ADP-forming), EC 6.3.4.14
   ATP + H2CO3 + Holo-[carboxylase] <-> ADP + Phosphate + H+ + Carboxybiotin-carboxyl-carrier protein  (cytosol)
   Genes: CACET_RS11005 and CACET_RS17900 and CACET_RS11000

2. [Acyl-carrier-protein] acetyltransferase
   CoA + H+ + hexadecanoyl-acp <-> Palmitoyl-CoA + ACP  (cytosol)
   Genes: CACET_RS10090

3. Malonyl-CoA:[acyl-carrier-protein] S-malonyltransferase, EC 2.3.1.39, 2.3.1.85, 2.3.1.86
   H+ + Malonyl-CoA + ACP <-> CoA + Malonyl-acyl-carrierprotein-  (cytosol)
   Genes: CACET_RS10090

4. butyryl-[acyl-carrier protein]:malonyl-[acyl-carrier-protein] C-acyltransferase (decarboxylating), EC 2.3.1.179, 2.3.1.180, 2.3.1.41
   Butyryl-ACP + Malonyl-acyl-carrierprotein- -> CO2 + 3-Oxohexanoyl-[acp] + ACP  (cytosol)
   Genes: CACET_RS10075 and CACET_RS10100

5. (3R)-3-Hydroxyhexanoyl-[acyl-carrier-protein]:NADP+ oxidoreductase, EC 1.1.1.100, 2.3.1.85, 2.3.1.86
   NADP + D-3-Hydroxyhexanoyl-[acp] <-> NADPH + 3-Oxohexanoyl-[acp]  (cytosol)
   Genes: CACET_RS02105 and CACET_RS10085

6. acetyl-CoA:[acyl-carrier-protein] S-acetyltransferase, EC 2.3.1.179, 2.3.1.180, 2.3.1.38
   Acetyl-CoA + ACP <-> CoA + Acetyl-ACP  (cytosol)
   Genes: CACET_RS10075 and CACET_RS10100

7. Acyl-[acyl-carrier-protein]:malonyl-[acyl-carrier-protein] C-acyltransferase (decarboxylating), EC 2.3.1.179, 2.3.1.180, 2.3.1.41
   Malonyl-acyl-carrierprotein- + Acetyl-ACP -> CO2 + Acetoacetyl-ACP + ACP  (cytosol)
   Genes: CACET_RS10075 and CACET_RS10100

8. (3R)-3-Hydroxybutanoyl-[acyl-carrier protein]:NADP+ oxidoreductase, EC 1.1.1.100, 2.3.1.85, 2.3.1.86
   NADP + (R)-3-Hydroxybutanoyl-[acyl-carrier protein] <-> NADPH + Acetoacetyl-ACP  (cytosol)
   Genes: CACET_RS02105 and CACET_RS10085

9. hexanoyl-[acyl-carrier protein]:malonyl-[acyl-carrier-protein] C-acyltransferase (decarboxylating), EC 2.3.1.179, 2.3.1.180, 2.3.1.41
   H+ + Hexanoyl-ACP + Malonyl-acyl-carrierprotein- -> CO2 + 3-oxooctanoyl-acp + ACP  (cytosol)
   Genes: CACET_RS10075 and CACET_RS10100

10. (3R)-3-Hydroxyoctanoyl-[acyl-carrier-protein]:NADP+ oxidoreductase, EC 1.1.1.100, 2.3.1.85, 2.3.1.86
   NADP + (R)-3-Hydroxyoctanoyl-[acyl-carrier protein] <-> NADPH + H+ + 3-oxooctanoyl-acp  (cytosol)
   Genes: CACET_RS02105 and CACET_RS10085

11. Decanoyl-[acyl-carrier protein]:malonyl-[acyl-carrier-protein] C-acyltransferase (decarboxylating), EC 2.3.1.179, 2.3.1.180, 2.3.1.41
   Decanoyl-ACP + Malonyl-acyl-carrierprotein- -> CO2 + 3-oxododecanoyl-acp + ACP  (cytosol)
   Genes: CACET_RS10075 and CACET_RS10100

12. (3R)-3-Hydroxydodecanoyl-[acyl-carrier-protein]:NADP+ oxidoreductase, EC 1.1.1.100, 2.3.1.85, 2.3.1.86
   NADP + D-3-Hydroxydodecanoyl-[acp] <-> NADPH + 3-oxododecanoyl-acp  (cytosol)
   Genes: CACET_RS02105 and CACET_RS10085

13. dodecanoyl-[acyl-carrier-protein]:malonyl-[acyl-carrier-protein] C-acyltransferase (decarboxylating), EC 2.3.1.179, 2.3.1.180, 2.3.1.41
   Dodecanoyl-ACP + Malonyl-acyl-carrierprotein- -> CO2 + 3-oxotetradecanoyl-acp + ACP  (cytosol)
   Genes: CACET_RS10075 and CACET_RS10100

14. (3R)-3-Hydroxytetradecanoyl-[acyl-carrier-protein]:NADP+ oxidoreductase, EC 1.1.1.100, 2.3.1.85, 2.3.1.86
   NADP + HMA <-> NADPH + 3-oxotetradecanoyl-acp  (cytosol)
   Genes: CACET_RS02105 and CACET_RS10085

15. Tetradecanoyl-[acyl-carrier protein]:malonyl-[acyl-carrier-protein] C-acyltransferase (decarboxylating), EC 2.3.1.179, 2.3.1.180, 2.3.1.41
   Myristoyl-ACP + Malonyl-acyl-carrierprotein- -> CO2 + 3-oxohexadecanoyl-acp + ACP  (cytosol)
   Genes: CACET_RS10075 and CACET_RS10100

16. (3R)-3-Hydroxypalmitoyl-[acyl-carrier-protein]:NADP+ oxidoreductase, EC 1.1.1.100, 2.3.1.85, 2.3.1.86
   NADP + R-3-hydroxypalmitoyl-acyl-carrierprotein- <-> NADPH + 3-oxohexadecanoyl-acp  (cytosol)
   Genes: CACET_RS02105 and CACET_RS10085

17. Octanoyl-[acyl-carrier protein]:malonyl-[acyl-carrier-protein] C-acyltransferase (decarboxylating), EC 2.3.1.179, 2.3.1.180, 2.3.1.41
   Octanoyl-ACP + Malonyl-acyl-carrierprotein- -> CO2 + 3-oxodecanoyl-acp + ACP  (cytosol)
   Genes: CACET_RS10075 and CACET_RS10100

18. (3R)-3-Hydroxydecanoyl-[acyl-carrier-protein]:NADP+ oxidoreductase, EC 1.1.1.100, 2.3.1.85, 2.3.1.86
   NADP + (R)-3-Hydroxydecanoyl-[acyl-carrier protein] <-> NADPH + H+ + 3-oxodecanoyl-acp  (cytosol)
   Genes: CACET_RS02105 and CACET_RS10085

19. Acetyl-CoA:carbon-dioxide ligase (ADP-forming), EC 6.4.1.2
   ATP + Acetyl-CoA + H2CO3 <-> ADP + Phosphate + H+ + Malonyl-CoA  (cytosol)
   Genes: CACET_RS17910

Subsystem: Fatty acid biosynthesis